Organism: Solanum lycopersicum
Source: MapMan bin assignment (MapMan store resource 539)

Asparagine (9):
LOC101245157 LOC101055519 AS1 LOC101259236 LOC101257275 LOC101261903 Solyc06g069400 LOC101257877 LOC101246455

Acids (47):
LOC101261134, CHRDi, LOC101246533, LOC101250617, LOC101266369, Solyc02g091970, LOC101263926, Solyc11g040390, LOC101268696, LOC101250558, LOC101254039, Solyc07g061940, LOC101246955, LOC101260521, LOC101249769, LOC101258399, LOC101256428, LOC101265352, LOC101247891, LOC101264707, LOC101265082, LOC101265804, LOC101258465, Solyc09g065520, LOC101244777,
LOC101255136, LOC101251816, LOC101266846, ER69, LOC101257242, LOC101252944, Solyc12g019300, LOC101257584, Solyc09g082640, Solyc04g077240, LOC101252192, LOC101249215, LOC101250089, CHRD, Solyc04g008760, LOC101253875, Solyc09g082650, LOC101253321, LOC101261313, Solyc01g005250, LOC101254608, CGS

MapMan bin: Amino acid metabolism > aspartate group amino acid biosynthesis
Identifier: 4.2
Parent bin: Amino acid metabolism
Child terms with annotated genes: Amino acid metabolism > aspartate group amino acid biosynthesis > asparagine (9); Amino acid metabolism > aspartate group amino acid biosynthesis > aspartate-derived amino acids (47)
